Organism: Nocardioides glacieisoli. Proteins placed by automatic annotation (unreviewed entries).

Sub-pathway: (S)-tetrahydrodipicolinate from L-aspartate
Step 1 of 4: aspartate kinase (EC 2.7.2.4). Genes: EUA06_11925 (A0A4Q2RQH0)
  L-aspartate + ATP = 4-phospho-L-aspartate + ADP [RHEA:23776]
Step 2 of 4: aspartate-semialdehyde dehydrogenase (EC 1.2.1.11). Genes: asd (EUA06_11930, A0A4Q2RQU5)
  L-aspartate 4-semialdehyde + phosphate + NADP(+) = 4-phospho-L-aspartate + NADPH + H(+) [RHEA:24284]
Step 3 of 4: 4-hydroxy-tetrahydrodipicolinate synthase (EC 4.3.3.7). Genes: dapA (EUA06_18175, A0A4Q2RJY7)
  L-aspartate 4-semialdehyde + pyruvate = (2S,4S)-4-hydroxy-2,3,4,5-tetrahydrodipicolinate + H2O + H(+) [RHEA:34171]
Step 4 of 4: 4-hydroxy-tetrahydrodipicolinate reductase (EC 1.17.1.8). Genes: dapB (EUA06_01770, A0A4V1RLS3)
  (S)-2,3,4,5-tetrahydrodipicolinate + NAD(+) + H2O = (2S,4S)-4-hydroxy-2,3,4,5-tetrahydrodipicolinate + NADH + H(+) [RHEA:35323]
  (S)-2,3,4,5-tetrahydrodipicolinate + NADP(+) + H2O = (2S,4S)-4-hydroxy-2,3,4,5-tetrahydrodipicolinate + NADPH + H(+) [RHEA:35331]

Sub-pathway: LL-2,6-diaminopimelate from (S)-tetrahydrodipicolinate (succinylase route)
Step 1 of 3: 2,3,4,5-tetrahydropyridine-2,6-dicarboxylate N-succinyltransferase (EC 2.3.1.117). Genes: dapD (EUA06_07385, A0A4Q2RYM4)
  (S)-2,3,4,5-tetrahydrodipicolinate + succinyl-CoA + H2O = (S)-2-succinylamino-6-oxoheptanedioate + CoA [RHEA:17325]

Sub-pathway: DL-2,6-diaminopimelate from LL-2,6-diaminopimelate
Step 1 of 1: diaminopimelate epimerase (EC 5.1.1.7). Genes: dapF (EUA06_05810, A0A4Q2RTW9)
  (2S,6S)-2,6-diaminopimelate = meso-2,6-diaminopimelate [RHEA:15393]

Sub-pathway: L-lysine from DL-2,6-diaminopimelate
Step 1 of 1: diaminopimelate decarboxylase (EC 4.1.1.20). Genes: lysA (EUA06_14325, A0A4V1RJT6)
  meso-2,6-diaminopimelate + H(+) = L-lysine + CO2 [RHEA:15101]

Pathway: L-lysine biosynthesis via DAP pathway (amino-acid biosynthesis) in Nocardioides glacieisoli.
